Nitrate reduction (assimilation) in Acinetobacter pseudolwoffii

Class: Nitrogen metabolism. Proteins placed by automatic annotation (unreviewed entries).

Other members. Genes: F906_01210 (N9M642)
